XMP biosynthesis via de novo pathway in Nothoprocta pentlandii

Class: Purine metabolism. Proteins placed by automatic annotation (unreviewed entries).

Sub-pathway: XMP from IMP
Step 1 of 1: IMP dehydrogenase (EC 1.1.1.205). Genes: Impdh2 (NOTPEN_R01220, A0A7K7ACF1)
  IMP + NAD(+) + H2O = XMP + NADH + H(+) [RHEA:11708]
